Nitrate reduction (assimilation) in Actinokineospora bangkokensis

Class: Nitrogen metabolism. Proteins placed by automatic annotation (unreviewed entries).

Member: assimilatory sulfite reductase (ferredoxin) (EC 1.8.7.1). Genes: BJP25_04100 (A0A1Q9LDP5)
  hydrogen sulfide + 6 oxidized [2Fe-2S]-[ferredoxin] + 3 H2O = sulfite + 6 reduced [2Fe-2S]-[ferredoxin] + 7 H(+) [RHEA:23132]
